Entner-Doudoroff pathway in Pseudomonas tritici

Class: Carbohydrate metabolism. Proteins placed by automatic annotation (unreviewed entries).

Member: phosphogluconate dehydratase (EC 4.2.1.12). Genes: edd (HU722_0023685, A0A8H9YKE2)
  6-phospho-D-gluconate = 2-dehydro-3-deoxy-6-phospho-D-gluconate + H2O [RHEA:17277]
